Organism: Lysobacter spongiicola DSM 21749. Proteins placed by automatic annotation (unreviewed entries).

Sub-pathway: 5-aminolevulinate from L-glutamyl-tRNA(Glu)
Step 1 of 2: glutamyl-tRNA reductase (EC 1.2.1.70). Genes: hemA (SAMN02745674_01937, A0A1T4R1H4)
  (S)-4-amino-5-oxopentanoate + tRNA(Glu) + NADP(+) = L-glutamyl-tRNA(Glu) + NADPH + H(+) [RHEA:12344]
Step 2 of 2: glutamate-1-semialdehyde 2,1-aminomutase (EC 5.4.3.8). Genes: hemL (SAMN02745674_01586, A0A1T4QFC4)
  (S)-4-amino-5-oxopentanoate = 5-aminolevulinate [RHEA:14265]

Sub-pathway: coproporphyrinogen-III from 5-aminolevulinate
Step 1 of 4: porphobilinogen synthase (EC 4.2.1.24). Genes: SAMN02745674_02547 (A0A1T4S3R3)
  2 5-aminolevulinate = porphobilinogen + 2 H2O + H(+) [RHEA:24064]
Step 2 of 4: hydroxymethylbilane synthase (EC 2.5.1.61). Genes: hemC (SAMN02745674_01295, A0A1T4PNC5)
  4 porphobilinogen + H2O = hydroxymethylbilane + 4 NH4(+) [RHEA:13185]
Step 3 of 4: uroporphyrinogen-III synthase (EC 4.2.1.75). Genes: SAMN02745674_01510 (A0A1T4Q608)
  hydroxymethylbilane = uroporphyrinogen III + H2O [RHEA:18965]
Step 4 of 4: uroporphyrinogen decarboxylase (EC 4.1.1.37). Genes: hemE (SAMN02745674_02085, A0A1T4RDF8)
  uroporphyrinogen III + 4 H(+) = coproporphyrinogen III + 4 CO2 [RHEA:19865]

Sub-pathway: protoporphyrinogen-IX from coproporphyrinogen-III (AdoMet route)
Step 1 of 1: coproporphyrinogen dehydrogenase (EC 1.3.98.3). Genes: SAMN02745674_01656 (A0A1T4QJI6)
  coproporphyrinogen III + 2 S-adenosyl-L-methionine = protoporphyrinogen IX + 2 5'-deoxyadenosine + 2 L-methionine + 2 CO2 [RHEA:15425]

Sub-pathway: protoporphyrinogen-IX from coproporphyrinogen-III (O2 route)
Step 1 of 1: coproporphyrinogen oxidase (EC 1.3.3.3). Genes: hemF (SAMN02745674_02577, A0A1T4S5W8)
  coproporphyrinogen III + O2 + 2 H(+) = protoporphyrinogen IX + 2 CO2 + 2 H2O [RHEA:18257]

Sub-pathway: protoporphyrin-IX from protoporphyrinogen-IX
Step 1 of 1. Genes: SAMN02745674_01848 (A0A1T4QXT5), SAMN02745674_02708 (A0A1T4SAW6)
  protoporphyrinogen IX + 3 A = protoporphyrin IX + 3 AH2 [RHEA:62000]

Pathway: protoporphyrin-IX biosynthesis (porphyrin-containing compound metabolism) in Lysobacter spongiicola DSM 21749.
